A KEGG organism pathway
Organism: Tympanuchus pallidicinctus (lesser prairie-chicken) (Eukaryotes > Animals > Birds > Galliformes)
Projected from a reference pathway through KEGG orthologs, so not all of it need apply to this organism.

[Interactions and regulation (reference wiring, genes placed by orthology)]
- TNFSF10 activates 128090036 [TNFRSF10A_B].
- 128090036 [TNFRSF10A_B] activates FADD.
- FADD activates CASP8/128077304 [CASP8] and 128077294 [CASP10].
- 128077294 [CASP10] activates BID.
- CASP8/128077304 [CASP8] activates PLA2G12A, CASP3, CASP7 and BID.
- PLA2G12A inhibits LMNA group (LMNA, LMNB1, LMNB2, 128072016 [LMNA], 128075115 [LMNB]) and ACTB/ACTG1/128075170 [ACTB_G1].
- CASP7 inhibits PARP1/PARP4/PARP3 and ACTB/ACTG1/128075170 [ACTB_G1].
- CASP3 inhibits SPTAN1, PARP1/PARP4/PARP3, DFFA and ACTB/ACTG1/128075170 [ACTB_G1].
- FASLG activates FAS.
- FAS activates FADD.
- CFLAR inhibits CASP8/128077304 [CASP8] and 128077294 [CASP10].
- EIF2AK3 phosphorylates EIF2S1.
- EIF2S1 activates ATF4.
- ATF4 induces expression of 128078817 [DDIT3].
- Calcium cation activates CAPN11/CAPN2.
- TNFRSF1A activates the complex of FADD + TRADD and the complex of TRAF2 + TRADD.
- The complex of FADD + TRADD activates CASP8/128077304 [CASP8] and 128077294 [CASP10].
- CTSB/CTSC activates BID.
- 128085762 [CYC] activates CASP9.
- 128085762 [CYC] binds APAF1.
- CASP9 inhibits PARP1/PARP4/PARP3.
- CASP9 activates PLA2G12A, CASP3 and CASP7.
- APAF1 activates CASP9.

[Genes]
- TNFSF10 (128081922): tumor necrosis factor ligand superfamily member 10 isoform X1 [K04721]
- 128090036: tumor necrosis factor receptor superfamily member 10B-like [K04722]
- FASLG (128072661): tumor necrosis factor ligand superfamily member 6 [K04389]
- FAS (128077706): tumor necrosis factor receptor superfamily member 6 [K04390]
- FADD (128086469): FAS-associated death domain protein [K02373]
- TNFRSF1A (128072298): tumor necrosis factor receptor superfamily member 1A isoform X1 [K03158]
- TRADD (128081756): LOW QUALITY PROTEIN: tumor necrosis factor receptor type 1-associated DEATH domain protein [K03171]
- CFLAR (128077302): CASP8 and FADD-like apoptosis regulator [K04724]
- CASP8 (128077303): caspase-8 [K04398; EC 3.4.22.61]
- 128077304: caspase-8-like [K04398; EC 3.4.22.61]
- 128077294: caspase-10-like isoform X1 [K04400; EC 3.4.22.63]
- PLA2G12A (128080186): group XIIA secretory phospholipase A2 isoform X1 [K04396; EC 3.4.22.59]
- CASP3 (128080681): caspase-3 [K02187; EC 3.4.22.56]
- CASP7 (128077974): caspase-7 isoform X1 [K04397; EC 3.4.22.60]
- BID (128073375): BH3-interacting domain death agonist [K04726]
- BAK1 (128088157): bcl-2 homologous antagonist/killer [K14021]
- DIABLO (128084754): diablo IAP-binding mitochondrial protein [K10522]
- SEPTIN4 (128083510): septin-4 isoform X1 [K16943]
- HTRA2 (128071993): serine protease HTRA2, mitochondrial [K08669; EC 3.4.21.108]
- 128085762: cytochrome c [K08738]
- APAF1 (128073067): apoptotic protease-activating factor 1 isoform X1 [K02084]
- CASP9 (128085089): caspase-9 isoform X1 [K04399; EC 3.4.22.62]
- PRF1 (128079771): perforin-1 isoform X1 [K07818]
- 128073364: tubulin alpha-4 chain [K07374]
- 128073373: tubulin alpha-2 chain [K07374]
- 128074167: tubulin alpha-1B chain [K07374]
- TUBA1A (128074168): tubulin alpha-1A chain [K07374]
- 128074169: tubulin alpha-1C chain [K07374]
- 128076767: tubulin alpha-5 chain isoform X1 [K07374]
- 128079690: tubulin alpha-3 chain [K07374]
- 128082400: tubulin alpha-3 chain [K07374]
- 128090309: tubulin alpha-8 chain [K07374]
- MCL1 (128092059): induced myeloid leukemia cell differentiation protein Mcl-1 [K02539]
- 128075170: actin, cytoplasmic type 5 [K05692]
- ACTB (128079246): actin, cytoplasmic 1 [K05692]
- ACTG1 (128083066): actin, cytoplasmic 2 [K05692]
- SPTAN1 (128073089): spectrin alpha chain, non-erythrocytic 1 isoform X1 [K06114]
- 128072016: LOW QUALITY PROTEIN: lamin-A-like [K12641]
- LMNA (128072024): LOW QUALITY PROTEIN: lamin [K12641]
- 128075115: lamin-L(III)-like isoform X1 [K07611]
- LMNB1 (128089542): lamin-B1 [K07611]
- LMNB2 (128090122): lamin-B2 isoform X1 [K07611]
- PARP1 (128086835): poly [ADP-ribose] polymerase 1 [K24070; EC 2.4.2.30]
- PARP4 (128074930): protein mono-ADP-ribosyltransferase PARP4 isoform X1 [K10798; EC 2.4.2.-]
- PARP3 (128078470): protein mono-ADP-ribosyltransferase PARP3 [K10798; EC 2.4.2.-]
- DFFA (128084844): DNA fragmentation factor subunit alpha isoform X1 [K02310]
- DFFB (128085014): DNA fragmentation factor subunit beta [K02311; EC 3.-.-.-]
- ENDOG (128074076): endonuclease G, mitochondrial [K01173]
- AIFM1 (128075890): apoptosis-inducing factor 1, mitochondrial [K04727; EC 1.-.-.-]
- ERN2 (128078974): serine/threonine-protein kinase/endoribonuclease IRE2 isoform X1 [K08852; EC 2.7.11.1, 3.1.26.-]
- ERN1 (128083281): serine/threonine-protein kinase/endoribonuclease IRE1 isoform X1 [K08852; EC 2.7.11.1, 3.1.26.-]
- TRAF2 (128079775): TNF receptor-associated factor 2 isoform X1 [K03173; EC 2.3.2.27]
- ITPR1 (128078344): inositol 1,4,5-trisphosphate receptor type 1 [K04958]
- ITPR2 (128084490): inositol 1,4,5-trisphosphate receptor type 2 isoform X1 [K04959]
- ITPR3 (128088141): inositol 1,4,5-trisphosphate receptor type 3 isoform X1 [K04960]
- CAPN11 (128085411): calpain-11 isoform X1 [K01367; EC 3.4.22.52]
- CAPN2 (128076189): calpain-2 catalytic subunit [K03853; EC 3.4.22.53]
- EIF2AK3 (128080653): eukaryotic translation initiation factor 2-alpha kinase 3 [K08860; EC 2.7.11.1]
- EIF2S1 (128086496): eukaryotic translation initiation factor 2 subunit 1 [K03237]
- ATF4 (128073589): cyclic AMP-dependent transcription factor ATF-4 [K04374]
- 128078817: formin-like protein 1 [K04452]
- CTSB (128085485): cathepsin [K01363; EC 3.4.22.1]
- CTSC (128074258): dipeptidyl peptidase 1 [K01275; EC 3.4.14.1]

[Compounds on the reference map, across all species]
Hydrogen peroxide; Calcium cation; Sphingosine; Phosphatidylinositol-3,4,5-trisphosphate

Name of this pathway: Apoptosis - Tympanuchus pallidicinctus (lesser prairie-chicken)
KEGG pathway tpai04210
Class: Cellular Processes > Cell growth and death

Apoptosis is a genetically programmed process for the elimination of damaged or redundant cells by activation of caspases (aspartate-specific cysteine proteases). The onset of apoptosis is controlled by numerous interrelating processes. The 'extrinsic' pathway involves stimulation of members of the tumor necrosis factor (TNF) receptor subfamily, such as TNFRI, CD95/Fas or TRAILR (death receptors), located at the cell surface, by their specific ligands, such as TNF-alpha, FasL or TRAIL, respectively. The 'intrinsic' pathway is activated mainly by non-receptor stimuli, such as DNA damage, ER stress, metabolic stress, UV radiation or growth-factor deprivation. The central event in the 'intrinsic' pathway is the mitochondrial outer membrane permeabilization (MOMP), which leads to the release of cytochrome c. These two pathways converge at the level of effector caspases, such as caspase-3 and caspase-7. The third major pathway is initiated by the constituents of cytotoxic granules (e.g. Perforin and Granzyme B) that are released by CTLs (cytotoxic T-cells) and NK (natural killer) cells. Granzyme B, similarly to the caspases, cleaves its substrates after aspartic acid residues, suggesting that this protease has the ability to activate members of the caspase family directly. It is the balance between the pro-apoptotic and anti-apoptotic signals that eventually determines whether cells will undergo apoptosis, survive or proliferate. TNF family of ligands activates anti-apoptotic or cell-survival signals as well as apoptotic signals. NGF and Interleukin-3 promotes the survival, proliferation and differentiation of neurons or hematopoietic cells, respectively. Withdrawal of these growth factors leads to cell death, as described above.

[Related pathways]
- MAPK signaling pathway; Calcium signaling pathway; p53 signaling pathway; Protein processing in endoplasmic reticulum
